D-alanine biosynthesis in Frondihabitans australicus

Class: Amino-acid biosynthesis. Proteins placed by automatic annotation (unreviewed entries).

Sub-pathway: D-alanine from L-alanine
Step 1 of 1: alanine racemase (EC 5.1.1.1). Genes: C8E83_2622 (A0A495IHP1), C8E83_2623 (A0A495IK34)
  L-alanine = D-alanine [RHEA:20249]
